Organism: Aquirufa nivalisilvae HME7025, genome GCF_003143535.1 (Bacteroidota); 2 of 3 orthologous groups of one pathway present.

- LipA, Lipoate synthase (COG0320; EC 2.8.1.8): HME7025_RS05105 (WP_109322600.1, 289 aa)
  [[Fe-S] cluster scaffold protein carrying a second [4Fe-4S](2+) cluster] + N(6)-octanoyl-L-lysyl-[protein] + 2 oxidized [2Fe-2S]-[ferredoxin] + 2 S-adenosyl-L-methionine + 4 H(+) = [[Fe-S] cluster scaffold protein] + N(6)-[(R)-dihydrolipoyl]-L-lysyl-[protein] + 4 Fe(3+) + 2 hydrogen sulfide + 2 5'-deoxyadenosine + 2 L-methionine + 2 reduced [2Fe-2S]-[ferredoxin]
- LipB, Lipoate-protein ligase B (COG0321; EC 2.3.1.181): HME7025_RS00190 (WP_109321703.1, 245 aa)
  octanoyl-[ACP] + L-lysyl-[protein] = N(6)-octanoyl-L-lysyl-[protein] + holo-[ACP] + H(+)
Not found in this genome: LplA (COG0095)

Pathway or system: Lipoate biosynthesis.
